Organism: Dyella tabacisoli. Proteins placed by automatic annotation (unreviewed entries).

Sub-pathway: menaquinol from 1,4-dihydroxy-2-naphthoate
Step 2 of 2: demethylmenaquinone methyltransferase (EC 2.1.1.163); 2-methoxy-6-polyprenyl-1,4-benzoquinol methylase (EC 2.1.1.201). Genes: ubiE (DVJ77_07715, A0A369UQ19)
  a 2-demethylmenaquinol + S-adenosyl-L-methionine = a menaquinol + S-adenosyl-L-homocysteine + H(+) [RHEA:42640]
  a 2-methoxy-6-(all-trans-polyprenyl)benzene-1,4-diol + S-adenosyl-L-methionine = a 5-methoxy-2-methyl-3-(all-trans-polyprenyl)benzene-1,4-diol + S-adenosyl-L-homocysteine + H(+) [RHEA:28286]

Pathway: menaquinone biosynthesis (quinol/quinone metabolism) in Dyella tabacisoli.
